One subsystem of Path2Models BMID000000141055, a genome-scale metabolic model of Glycine max: 29 reactions and 85 genes.
The model assigns no subsystems; reactions are grouped by the KEGG pathway of their KEGG reaction, so a group may be only a fragment of its pathway. Arrows are two-way because the pipeline did not curate directions.

1. (S)-3-Hydroxy-3-methylglutaryl-CoA hydro-lyase (trans-3-methylglutaconyl-CoA-forming), EC 4.2.1.18
   H2O + 3-methylglutaconyl-CoA <=> (3S)-3-hydroxy-3-methylglutaryl-CoA(5-)  (intracellular)
   Genes: LOC100306241
   KEGG R02085

2. acetyl-CoA:acetoacetyl-CoA C-acetyltransferase (thioester-hydrolysing, carboxymethyl-forming), EC 2.3.3.10, 4.1.3.5
   H(+) + CoA + (3S)-3-hydroxy-3-methylglutaryl-CoA(5-) <=> acetoacetyl-CoA(4-) + H2O + acetyl-CoA(4-)  (intracellular)
   Genes: LOC100780554 or LOC100782595 or LOC100794889
   KEGG R01978

3. Acetyl-CoA:acetyl-CoA C-acetyltransferase, EC 2.3.1.16, 2.3.1.9
   CoA + acetoacetyl-CoA(4-) <=> 2 acetyl-CoA(4-)  (intracellular)
   Genes: LOC100776777 or LOC100780213 or LOC100804647
   KEGG R00238

4. (S)-3-hydroxy-3-methylglutaryl-CoA acetoacetate-lyase (acetyl-CoA-forming), EC 4.1.3.4
   acetoacetate + acetyl-CoA(4-) <=> (3S)-3-hydroxy-3-methylglutaryl-CoA(5-)  (intracellular)
   Genes: LOC100777073 or LOC100788349 or LOC100817457
   KEGG R01360

5. acetyl-CoA:propanoyl-CoA 2-C-acetyltransferase, EC 2.3.1.16, 2.3.1.9
   CoA + 2-methylacetoacetyl-CoA(4-) <=> acetyl-CoA(4-) + propionyl-CoA(4-)  (intracellular)
   Genes: LOC100170734 or LOC100807194
   KEGG R00927

6. (S)-Methylmalonate semialdehyde:NAD+ oxidoreductase (CoA-propanoylating), EC 1.2.1.27
   CoA + NAD(+) + (S)-methylmalonate semialdehyde <=> NADH(2-) + CO(2) + propionyl-CoA(4-)  (intracellular)
   Genes: ALDH6B3 or ALDH6B1 or ALDH6B2
   KEGG R00935

7. R07603, EC 1.2.4.4
   2 H(+) + (S)-3-methyl-2-oxovalerate + Thiamine diphosphate <=> CO(2) + 2-Methyl-1-hydroxybutyl-TPP  (intracellular)
   Genes: LOC100780597 or LOC100789693 or LOC100796766 or LOC100802853 or LOC100776242 or LOC100778785 or LOC100782004 or LOC100788043 or LOC100803176 or LOC100809578 or LOC547523
   KEGG R07603

8. R07604, EC 1.2.4.4
   H(+) + [Dihydrolipoyllysine-residue (2-methylpropanoyl)transferase] S-(2-methylbutanoyl)dihydrolipoyllysine + Thiamine diphosphate <=> 2-Methyl-1-hydroxybutyl-TPP + Enzyme N6-(lipoyl)lysine  (intracellular)
   Genes: LOC100780597 or LOC100789693 or LOC100796766 or LOC100802853 or LOC100776242 or LOC100778785 or LOC100782004 or LOC100788043 or LOC100803176 or LOC100809578 or LOC547523
   KEGG R07604

9. enzyme N6-(dihydrolipoyl)lysine:NAD+ oxidoreductase, EC 1.8.1.4
   H(+) + NADH(2-) + Enzyme N6-(lipoyl)lysine <=> dihydrolipoylprotein + NAD(+)  (intracellular)
   Genes: LOC100782004 or LOC100788043 or LOC100803176 or LOC100809578 or LOC547523 or LOC100781680 or LOC100786978 or LOC100799149 or LOC100813488 or LOC100816277 or LOC100776242 or LOC100778785 or LOC100780597 or LOC100789693 or LOC100796766 or LOC100802853 or LOC100777306 or LOC100778218 or LOC100780826 or LOC100781250 or LOC100786455 or LOC100787315 or LOC100789053 or LOC100793091 or LOC100799926 or LOC100800280 or LOC100802573 or LOC100804938 or LOC100805001 or LOC100809553 or LOC100811513 or LOC100816737 or LOC100817577
   KEGG R07618

10. (S)-2-methylbutanoyl-CoA:enzyme N6-(dihydrolipoyl)lysine S-(2-methylbutanoyl)transferase, EC 2.3.1.168
   dihydrolipoylprotein + 2-methylbutanoyl-CoA <=> CoA + [Dihydrolipoyllysine-residue (2-methylpropanoyl)transferase] S-(2-methylbutanoyl)dihydrolipoyllysine  (intracellular)
   Genes: LOC100776242 or LOC100778785 or LOC100780597 or LOC100782004 or LOC100788043 or LOC100789693 or LOC100796766 or LOC100802853 or LOC100803176 or LOC100809578 or LOC547523
   KEGG R03174

11. 2-methylpropanoyl-CoA:enzyme N6-(dihydrolipoyl)lysine S-(2-methylpropanoyl)transferase, EC 2.3.1.168
   dihydrolipoylprotein + isobutyryl-CoA <=> CoA + [Dihydrolipoyllysine-residue (2-methylpropanoyl)transferase] S-(2-methylpropanoyl)dihydrolipoyllysine  (intracellular)
   Genes: LOC100776242 or LOC100778785
   KEGG R02662

12. R07600, EC 1.2.4.4
   H(+) + [Dihydrolipoyllysine-residue (2-methylpropanoyl)transferase] S-(2-methylpropanoyl)dihydrolipoyllysine + Thiamine diphosphate <=> 2-Methyl-1-hydroxypropyl-TPP + Enzyme N6-(lipoyl)lysine  (intracellular)
   Genes: LOC100780597 or LOC100789693 or LOC100796766 or LOC100802853
   KEGG R07600

13. R07599, EC 1.2.4.4
   2 H(+) + 3-methyl-2-oxobutanoate + Thiamine diphosphate <=> CO(2) + 2-Methyl-1-hydroxypropyl-TPP  (intracellular)
   Genes: LOC100780597 or LOC100789693 or LOC100796766 or LOC100802853
   KEGG R07599

14. R07601, EC 1.2.4.4
   2 H(+) + 4-methyl-2-oxopentanoate + Thiamine diphosphate <=> CO(2) + 3-Methyl-1-hydroxybutyl-TPP  (intracellular)
   Genes: LOC100780597 or LOC100789693 or LOC100796766 or LOC100802853
   KEGG R07601

15. R07602, EC 1.2.4.4
   H(+) + [Dihydrolipoyllysine-residue (2-methylpropanoyl)transferase] S-(3-methylbutanoyl)dihydrolipoyllysine + Thiamine diphosphate <=> 3-Methyl-1-hydroxybutyl-TPP + Enzyme N6-(lipoyl)lysine  (intracellular)
   Genes: LOC100780597 or LOC100789693 or LOC100796766 or LOC100802853
   KEGG R07602

16. 3-methylbutanoyl-CoA:enzyme N6-(dihydrolipoyl)lysine S-(3-methylbutanoyl)transferase, EC 2.3.1.168
   dihydrolipoylprotein + isovaleryl-CoA <=> CoA + [Dihydrolipoyllysine-residue (2-methylpropanoyl)transferase] S-(3-methylbutanoyl)dihydrolipoyllysine  (intracellular)
   Genes: LOC100776242 or LOC100778785
   KEGG R04097

17. (S)-Methylmalonate semialdehyde:NAD+ oxidoreductase, EC 1.2.1.3
   H2O + NAD(+) + (S)-methylmalonate semialdehyde <=> 2 H(+) + NADH(2-) + methylmalonate(2-)  (intracellular)
   Genes: ALDH3H4 or ALDH2B2 or ALDH3H2 or ALDH3J1 or ALDH2B1 or ALDH2B7 or ALDH3J3 or ALDH3I1 or ALDH3F2 or ALDH3F1 or ALDH7B2 or ALDH2B4 or ALDH2B5 or ALDH3H3 or ALDH3J2
   KEGG R03869

18. 3-Hydroxy-2-methylpropanoate:NAD+ oxidoreductase, EC 1.1.1.31, 1.1.1.35
   3-hydroxy-2-isobutyrate + NAD(+) <=> H(+) + NADH(2-) + (S)-methylmalonate semialdehyde  (intracellular)
   Genes: LOC100798272 or LOC100814043
   KEGG R05066

19. L-leucine:NAD+ oxidoreductase (deaminating), EC 1.4.1.9
   H(+) + NADH(2-) + NH4(+) + 4-methyl-2-oxopentanoate <=> L-leucine zwitterion + H2O + NAD(+)  (intracellular)
   Genes: LOC100778177 or LOC100778723 or LOC100782644 or LOC100783594 or LOC100787617 or LOC100794026 or LOC100798328 or LOC100798871
   KEGG R01088

20. L-Leucine:2-oxoglutarate aminotransferase, EC 2.6.1.42, 2.6.1.6, 2.6.1.67
   4-methyl-2-oxopentanoate + L-glutamate <=> L-leucine zwitterion + 2-oxoglutarate  (intracellular)
   Genes: LOC100778177 or LOC100778723 or LOC100782644 or LOC100783594 or LOC100787617 or LOC100794026 or LOC100798328 or LOC100798871
   KEGG R01090

21. L-Valine:2-oxoglutarate aminotransferase, EC 2.6.1.42, 2.6.1.6
   3-methyl-2-oxobutanoate + L-glutamate <=> L-valine zwitterion + 2-oxoglutarate  (intracellular)
   Genes: LOC100778177 or LOC100778723 or LOC100782644 or LOC100783594 or LOC100787617 or LOC100794026 or LOC100798328 or LOC100798871
   KEGG R01214

22. L-Isoleucine:2-oxoglutarate aminotransferase, EC 2.6.1.42, 2.6.1.67
   2-oxoglutarate + L-isoleucine zwitterion <=> (S)-3-methyl-2-oxovalerate + L-glutamate  (intracellular)
   Genes: LOC100778177 or LOC100778723 or LOC100782644 or LOC100783594 or LOC100787617 or LOC100794026 or LOC100798328 or LOC100798871
   KEGG R02199

23. L-Isoleucine:oxygen oxidoreductase (deaminating), EC 1.4.3.2
   H2O + L-isoleucine zwitterion + dioxygen <=> NH4(+) + hydrogen peroxide + (S)-3-methyl-2-oxovalerate  (intracellular)
   Genes: LOC100778177 or LOC100778723 or LOC100782644 or LOC100783594 or LOC100787617 or LOC100794026 or LOC100798328 or LOC100798871
   KEGG R02197

24. L-Valine:NAD+ oxidoreductase(deaminating), EC 1.4.1.23, 1.4.1.9
   H(+) + NADH(2-) + NH4(+) + 3-methyl-2-oxobutanoate <=> L-valine zwitterion + H2O + NAD(+)  (intracellular)
   Genes: LOC100778177 or LOC100778723 or LOC100782644 or LOC100783594 or LOC100787617 or LOC100794026 or LOC100798328 or LOC100798871
   KEGG R01434

25. 3-Methylcrotonoyl-CoA:carbon-dioxide ligase (ADP-forming), EC 6.4.1.4
   H(+) + ADP + phosphate + 3-methylglutaconyl-CoA <=> ATP + 3-methylbut-2-enoyl-CoA + bicarbonate  (intracellular)
   Genes: LOC100777651 or LOC100791763 or LOC100804850 or MCCA
   KEGG R04138

26. 3-methylbutanoyl-CoA:(acceptor) 2,3-oxidoreductase, EC 1.3.8.4, 1.3.8.7, 1.3.99.10, 1.3.99.3
   H(+) + isovaleryl-CoA + FAD <=> H(+) + FADH2 + 3-methylbut-2-enoyl-CoA  (intracellular)
   Genes: LOC100784046 or LOC100794259 or LOC100778771
   KEGG R04095

27. (S)-3-Hydroxyisobutyryl-CoA hydrolase, EC 3.1.2.4
   H2O + (S)-3-hydroxyisobutyryl-CoA <=> H(+) + CoA + 3-hydroxy-2-isobutyrate  (intracellular)
   Genes: LOC100170729 or LOC100790810 or LOC100801676 or LOC100808892 or LOC100818188
   KEGG R05064

28. 2-methylpropanoyl-CoA:(acceptor) 2,3-oxidoreductase, EC 1.3.8.1, 1.3.8.7, 1.3.99.-, 1.3.99.12
   AH2 + methacrylyl-CoA <=> isobutyryl-CoA + an oxidized electron acceptor  (intracellular)
   Genes: LOC100778771
   KEGG R02661

29. (S)-2-methylbutanoyl-CoA:acceptor 2,3-oxidoreductase, EC 1.3.8.1, 1.3.8.7, 1.3.99.12, 1.3.99.2, 1.3.99.3
   AH2 + 2-methylbut-2-enoyl-CoA <=> 2-methylbutanoyl-CoA + an oxidized electron acceptor  (intracellular)
   Genes: LOC100778771
   KEGG R03172

Subsystem: Valine, leucine and isoleucine degradation